Organism: Mycolicibacterium hippocampi. Proteins placed by automatic annotation (unreviewed entries).

Sub-pathway: (S)-ureidoglycolate from allantoate (aminidohydrolase route)
Step 1 of 1: allantoicase (EC 3.5.3.4). Genes: alc (MHIP_59520, A0A7I9ZXD5), alc (HLY00_2803, A0A850PKZ5)
  allantoate + H2O = (S)-ureidoglycolate + urea [RHEA:11016]

Pathway: (S)-allantoin degradation (nitrogen metabolism) in Mycolicibacterium hippocampi.
